L-valine biosynthesis in Ahrensia marina

Class: Amino-acid biosynthesis. Proteins placed by automatic annotation (unreviewed entries).

Sub-pathway: L-valine from pyruvate
Step 1 of 4: acetolactate synthase (EC 2.2.1.6). Genes: SU32_00740 (A0A0M9GQF7), SU32_00735 (A0A0N0VME8)
  2 pyruvate + H(+) = (2S)-2-acetolactate + CO2 [RHEA:25249]
Step 2 of 4: ketol-acid reductoisomerase (NADP(+)) (EC 1.1.1.86); ketol-acid reductoisomerase [NAD(P)(+)] (EC 1.1.1.383). Genes: ilvC (SU32_00700, A0A0M9GPS6)
  (2R)-2,3-dihydroxy-3-methylbutanoate + NADP(+) = (2S)-2-acetolactate + NADPH + H(+) [RHEA:22068]
  (2R,3R)-2,3-dihydroxy-3-methylpentanoate + NADP(+) = (S)-2-ethyl-2-hydroxy-3-oxobutanoate + NADPH + H(+) [RHEA:13493]
Step 3 of 4: dihydroxy-acid dehydratase (EC 4.2.1.9). Genes: ilvD (SU32_03585, A0A0M9GPI1)
  (2R,3R)-2,3-dihydroxy-3-methylpentanoate = (S)-3-methyl-2-oxopentanoate + H2O [RHEA:27694]
  (2R)-2,3-dihydroxy-3-methylbutanoate = 3-methyl-2-oxobutanoate + H2O [RHEA:24809]
Step 4 of 4: branched-chain-amino-acid transaminase (EC 2.6.1.42). Genes: ilvE (SU32_01405, A0A0N0VMP6)
  L-leucine + 2-oxoglutarate = 4-methyl-2-oxopentanoate + L-glutamate [RHEA:18321]
  L-isoleucine + 2-oxoglutarate = (S)-3-methyl-2-oxopentanoate + L-glutamate [RHEA:24801]
  L-valine + 2-oxoglutarate = 3-methyl-2-oxobutanoate + L-glutamate [RHEA:24813]
